L-isoleucine biosynthesis in Streptococcus vicugnae

Class: Amino-acid biosynthesis. Proteins placed by automatic annotation (unreviewed entries).

Sub-pathway: 2-oxobutanoate from L-threonine
Step 1 of 1: threonine ammonia-lyase (EC 4.3.1.19). Genes: ilvA (E0E04_00575, A0A4R5G6L3)
  L-threonine = 2-oxobutanoate + NH4(+) [RHEA:22108]

Sub-pathway: L-isoleucine from 2-oxobutanoate
Step 1 of 4: acetolactate synthase (EC 2.2.1.6). Genes: E0E04_00590 (A0A4R5G6P4), ilvN (E0E04_00585, A0A4R5G7H2)
  2 pyruvate + H(+) = (2S)-2-acetolactate + CO2 [RHEA:25249]
Step 2 of 4: ketol-acid reductoisomerase (NADP(+)) (EC 1.1.1.86); ketol-acid reductoisomerase [NAD(P)(+)] (EC 1.1.1.383). Genes: ilvC (E0E04_00580, A0A4R5G849)
  (2R)-2,3-dihydroxy-3-methylbutanoate + NADP(+) = (2S)-2-acetolactate + NADPH + H(+) [RHEA:22068]
  (2R,3R)-2,3-dihydroxy-3-methylpentanoate + NADP(+) = (S)-2-ethyl-2-hydroxy-3-oxobutanoate + NADPH + H(+) [RHEA:13493]
Step 4 of 4: branched-chain-amino-acid transaminase (EC 2.6.1.42). Genes: E0E04_06150 (A0A4V2ZCI4)
  L-isoleucine + 2-oxoglutarate = (S)-3-methyl-2-oxopentanoate + L-glutamate [RHEA:24801]
  L-leucine + 2-oxoglutarate = 4-methyl-2-oxopentanoate + L-glutamate [RHEA:18321]
  L-valine + 2-oxoglutarate = 3-methyl-2-oxobutanoate + L-glutamate [RHEA:24813]
